# Solute transport > porins > outer membrane porin (OEP40)

Organism: Tripterygium wilfordii
Source: MapMan bin assignment (PLAZA 5.0)

Genes assigned to this bin (2):
- TWI60G0122
- TWI74G1238

Identifier: 24.4.6
Parent bin: Solute transport > porins
